Erythritol degradation in Ciceribacter lividus

Class: Carbohydrate metabolism. Proteins placed by automatic annotation (unreviewed entries).

Member: L-erythrulose-1-phosphate isomerase (EC 5.3.1.33). Genes: tpiA (DFR48_105202, A0A6I7HN22)
  L-erythrulose 1-phosphate = D-erythrulose 4-phosphate [RHEA:49588]
